Gluconeogenesis in Pseudomonas karstica

Class: Carbohydrate biosynthesis. Proteins placed by automatic annotation (unreviewed entries).

Member: pyruvate, water dikinase (EC 2.7.9.2). Genes: ppsA (GIR22_13800, A0A7X2RTF6)
  pyruvate + ATP + H2O = phosphoenolpyruvate + AMP + phosphate + 2 H(+) [RHEA:11364]
Member: glucose-6-phosphate isomerase (EC 5.3.1.9). Genes: pgi (GIR22_08895, A0A7X2RQS5)
  alpha-D-glucose 6-phosphate = beta-D-fructose 6-phosphate [RHEA:11816]
Member: triose-phosphate isomerase (EC 5.3.1.1). Genes: tpiA (GIR22_08820, A0A7X2RRI3)
  D-glyceraldehyde 3-phosphate = dihydroxyacetone phosphate [RHEA:18585]
Member: phosphoenolpyruvate carboxykinase (ATP) (EC 4.1.1.49). Genes: pckA (GIR22_11695, A0A7X2UZ50)
  oxaloacetate + ATP = phosphoenolpyruvate + ADP + CO2 [RHEA:18617]
